Organism: Pseudomonas graminis. Proteins placed by automatic annotation (unreviewed entries).

Sub-pathway: sulfite from sulfate
Step 1 of 3: sulfate adenylyltransferase (EC 2.7.7.4). Genes: cysN (FX982_00600, A0A6M8MEU9), cysD (FX982_00602, A0A6M8MHZ7)
  sulfate + ATP + H(+) = adenosine 5'-phosphosulfate + diphosphate [RHEA:18133]
Step 2 of 3: adenylyl-sulfate kinase (EC 2.7.1.25). Genes: cysC (FX982_00881, A0A6M8M4G2), cysC (FX982_02908, A0A6M8MPH1)
  adenosine 5'-phosphosulfate + ATP = 3'-phosphoadenylyl sulfate + ADP + H(+) [RHEA:24152]

Pathway: hydrogen sulfide biosynthesis (sulfur metabolism) in Pseudomonas graminis.
